Lipoprotein biosynthesis (diacylglyceryl transfer) in Streptomyces nymphaeiformis

Class: Protein modification. Proteins placed by automatic annotation (unreviewed entries).

Member: phosphatidylglycerol--prolipoprotein diacylglyceryl transferase (EC 2.5.1.145). Genes: lgt (GGE06_000958, A0A7W7TY47)
  L-cysteinyl-[prolipoprotein] + a 1,2-diacyl-sn-glycero-3-phospho-(1'-sn-glycerol) = an S-1,2-diacyl-sn-glyceryl-L-cysteinyl-[prolipoprotein] + sn-glycerol 1-phosphate + H(+) [RHEA:56712]
